One subsystem of EMBL GEMs Arcobacter nitrofigilis DSM 7299, a genome-scale metabolic model of Arcobacter nitrofigilis DSM 7299: 11 reactions and 16 genes.
The model file names no subsystems; reactions are grouped by the subsystem or pathway that their identifiers have in BiGG, VMH, KEGG or MetaCyc, so a group may be only a fragment of its pathway.

1. Alanyl aminopeptidase (cys-gly), EC 3.4.13.18
   Cys-Gly + H2O -> L-Cysteine + Glycine  (cytosol)
   Genes: WP_013135414.1 or WP_013136603.1

2. Cysteine synthase  Thiosulfate, EC 2.5.1.47, 2.5.1.49, 4.2.99.8
   O-Acetyl-L-serine + Reduced thioredoxin + Thiosulfate <-> Acetate + L-Cysteine + H+ + Sulfite + Oxidized thioredoxin  (cytosol)
   Genes: WP_013136878.1

3. Cysteine Desulfhydrase, EC 4.4.1.8
   L-Cysteine + H2O -> Hydrogen sulfide + Ammonium + Pyruvate  (cytosol)
   Genes: WP_013134061.1

4. Cysteine synthase, EC 2.5.1.65
   O-Acetyl-L-serine + Hydrogen sulfide -> Acetate + L-Cysteine + H+  (cytosol)
   Genes: WP_013136876.1 or WP_013136878.1

5. Cysteine synthase, EC 2.5.1.47, 2.5.1.65
   O-Acetyl-L-serine + Hydrogen sulfide -> Acetate + L-Cysteine  (cytosol)
   Genes: WP_013136878.1

6. Sulfate adenyltransferase, EC 2.7.7.4
   ATP + GTP + H2O + Sulfate -> Adenosine 5'-phosphosulfate + GDP + Phosphate + Diphosphate  (cytosol)
   Genes: WP_013136418.1 or (WP_013136882.1 and WP_041660209.1)

7. Adenylyl-sulfate kinase, EC 2.7.1.25
   Adenosine 5'-phosphosulfate + ATP -> ADP + H+ + 3'-Phosphoadenylyl sulfate  (cytosol)
   Genes: WP_013136725.1 or WP_041660469.1

8. Phosphoadenylyl-sulfate reductase (thioredoxin), EC 1.8.4.8
   3'-Phosphoadenylyl sulfate + Reduced thioredoxin -> 2 H+ + Adenosine 3',5'-bisphosphate + Sulfite + Oxidized thioredoxin  (cytosol)
   Genes: WP_013136004.1 or WP_041660427.1

9. 3',5'-bisphosphate nucleotidase, EC 3.1.3.7
   H2O + Adenosine 3',5'-bisphosphate -> AMP + Phosphate  (cytosol)
   Genes: WP_013134742.1 or WP_013136728.1

10. Serine O-acetyltransferase, EC 2.3.1.30
   Acetyl-CoA + L-Serine <-> O-Acetyl-L-serine + CoA  (cytosol)
   Genes: WP_013135768.1

11. O-acetyl-L-serine sulfhydrylase, EC 2.5.1.47
   O-Acetyl-L-serine + Thiosulfate -> Acetate + S-Sulfo-L-cysteine  (cytosol)
   Genes: WP_013136271.1 or WP_013136878.1

Genes: WP_013136725.1, WP_041660469.1, WP_013136878.1, WP_013135414.1, WP_013136603.1, WP_013134742.1, WP_013136728.1, WP_013134061.1, WP_013136876.1, WP_013136004.1, WP_041660427.1, WP_013136418.1, WP_013136882.1, WP_041660209.1, WP_013135768.1, WP_013136271.1

Subsystem: Cysteine Metabolism